Folate transport and metabolism - Subtercola sp. PAMC28395
KEGG pathway subt04981
Organism: Subtercola sp. PAMC28395 (Prokaryotes > Bacteria > Actinomycetota > Subtercola)
The steps and any description are KEGG's general ones. This genome's genes are matched to them by orthology.
Class: Organismal Systems > Digestive system

Genes
* KPL76_14555: 5-formyltetrahydrofolate cyclo-ligase [K01934; EC 6.3.3.2]
* KPL76_01370: dihydrofolate reductase [K00287; EC 1.5.1.3]
* KPL76_00520: serine hydroxymethyltransferase [K00600; EC 2.1.2.1]
* KPL76_01365: thymidylate synthase [K00560; EC 2.1.1.45]
